One subsystem of EMBL GEMs Streptomyces puniciscabiei TW1S1, a genome-scale metabolic model of Streptomyces puniciscabiei TW1S1: 3 reactions and 7 genes.
The model file names no subsystems; reactions are grouped by the subsystem or pathway that their identifiers have in BiGG, VMH, KEGG or MetaCyc, so a group may be only a fragment of its pathway.

1. D Fructose 1 phosphate D glyceraldehyde 3 phosphate lyase, EC 4.1.2.13
   D-Fructose 1-phosphate <-> Dihydroxyacetone phosphate + D-Glyceraldehyde  (cytosol)
   Genes: WP_069782440.1 or WP_079161216.1

2. Mannose 1 phosphate guanylyltransferase, EC 2.7.7.13
   GTP + H+ + D-Mannose 1-phosphate -> GDP-D-mannose + Diphosphate  (cytosol)
   Genes: WP_069780161.1 or WP_069780490.1 or WP_069782067.1

3. D sorbitol dehydrogenase  D fructose producing, EC 1.1.1.15
   Nicotinamide adenine dinucleotide + D-Sorbitol -> D-Fructose + H+ + Nicotinamide adenine dinucleotide - reduced  (cytosol)
   Genes: WP_069781100.1 or WP_069781570.1

Genes: WP_069782440.1, WP_079161216.1, WP_069780161.1, WP_069780490.1, WP_069782067.1, WP_069781100.1, WP_069781570.1

Subsystem: Fructose and mannose metabolism